# Coenzyme metabolism > tetrahydrofolate synthesis > pterin synthesis > dihydroneopterin aldolase

Organism: Galdieria sulphuraria
Source: MapMan bin assignment (Mercator4 X4, Ensembl Plants 39)

Genes assigned to this bin (1):
- Gasu_16400 (dihydroneopterin aldolase)

Identifier: 7.5.2.3
Parent bin: Coenzyme metabolism > tetrahydrofolate synthesis > pterin synthesis
